A KEGG organism pathway
Organism: Corynebacterium renale (Prokaryotes > Bacteria > Actinomycetota > Corynebacterium)
Projected from a reference pathway through KEGG orthologs, so not all of it need apply to this organism.

Reaction sequence 1 (genes listed for only part of it):
(1) L-Aspartate => 4-Phospho-L-aspartate. ATP + L-Aspartate <=> ADP + 4-Phospho-L-aspartate (R00480, EC 2.7.2.4). Catalysed by aspartate kinase: ask (NCTC7448_00986).
(2) 4-Phospho-L-aspartate => L-Aspartate 4-semialdehyde. L-Aspartate 4-semialdehyde + Orthophosphate + NADP+ <=> 4-Phospho-L-aspartate + NADPH + H+ (R02291, EC 1.2.1.11). Catalysed by aspartate-semialdehyde dehydrogenase: asd (NCTC7448_00987).
(3) L-Aspartate 4-semialdehyde <=> L-Homoserine. L-Homoserine + NAD+ <=> L-Aspartate 4-semialdehyde + NADH + H+ (R01773, EC 1.1.1.3). Catalysed by homoserine dehydrogenase: hom (NCTC7448_01704). Alternatively: L-Homoserine + NADP+ <=> L-Aspartate 4-semialdehyde + NADPH + H+ (R01775, EC 1.1.1.3). Catalysed by homoserine dehydrogenase: hom.
(4) L-Homoserine <=> O-Succinyl-L-homoserine. Succinyl-CoA + L-Homoserine <=> CoA + O-Succinyl-L-homoserine (R01777, EC 2.3.1.46). Catalysed by homoserine O-acetyltransferase/O-succinyltransferase: MetX (NCTC7448_01333).
(5) O-Succinyl-L-homoserine => L-Cystathionine. O-Succinyl-L-homoserine + L-Cysteine <=> L-Cystathionine + Succinate (R03260, EC 2.5.1.48). Catalysed by cystathionine gamma-synthase: metB (NCTC7448_00262).
(6) From the product of step 3: L-Homoserine => O-Phospho-L-homoserine. ATP + L-Homoserine <=> ADP + O-Phospho-L-homoserine (R01771, EC 2.7.1.39). Catalysed by homoserine kinase: thrB (NCTC7448_01705).
(7) O-Phospho-L-homoserine => L-Cystathionine. Reaction R13363. No gene is listed for this step.
(8) L-Cystathionine => L-Homocysteine. L-Cystathionine + H2O <=> L-Homocysteine + Ammonia + Pyruvate (R01286, EC 4.4.1.13). Catalysed by cysteine-S-conjugate beta-lyase: patB (NCTC7448_00142).
(9) L-Homocysteine => L-Methionine. 5-Methyltetrahydropteroyltri-L-glutamate + L-Homocysteine <=> Tetrahydropteroyltri-L-glutamate + L-Methionine (R04405, EC 2.1.1.14). Catalysed by 5-methyltetrahydropteroyltriglutamate--homocysteine methyltransferase: metE_1 (NCTC7448_00275), metE_2 (NCTC7448_01618), xecA1 (NCTC7448_02219).

Reaction sequence 2:
(1) L-Serine <=> O-Acetyl-L-serine. L-Serine + Acetyl-CoA <=> O-Acetyl-L-serine + CoA (R00586, EC 2.3.1.30). Catalysed by serine O-acetyltransferase: cysE (NCTC7448_00355).
(2) O-Acetyl-L-serine + Hydrogen sulfide => L-Cysteine. O-Acetyl-L-serine + Hydrogen sulfide <=> L-Cysteine + Acetate (R00897, EC 2.5.1.47). Catalysed by cysteine synthase: cysK1 (NCTC7448_00354).

Reaction sequence 3 (genes listed for only part of it):
(1) L-Methionine => S-Adenosyl-L-methionine. Orthophosphate + Diphosphate + S-Adenosyl-L-methionine <=> ATP + L-Methionine + H2O (R00177, EC 2.5.1.6). Catalysed by S-adenosylmethionine synthetase: metK (NCTC7448_01984).
(2) S-Adenosyl-L-methionine => S-Adenosyl-L-homocysteine. Reaction R04858. No gene is listed for this step.
(3) S-Adenosyl-L-homocysteine => L-Homocysteine. S-Adenosyl-L-homocysteine + H2O <=> Adenosine + L-Homocysteine (R00192, EC 3.13.2.1). Catalysed by adenosylhomocysteinase: ahcY (NCTC7448_01383).
(4) L-Serine + L-Homocysteine => L-Cystathionine. Reaction R01290. No gene is listed for this step.

Further reactions:
* 5'-Methylthioadenosine => 5-Methylthio-D-ribose. 5'-Methylthioadenosine + H2O <=> Adenine + 5-Methylthio-D-ribose (R01401, EC 3.2.2.9). Catalysed by adenosylhomocysteine nucleosidase: mtnN (NCTC7448_00092).
* 5'-Methylthioadenosine => S-Methyl-5-thio-D-ribose 1-phosphate. 5'-Methylthioadenosine + Orthophosphate <=> Adenine + S-Methyl-5-thio-D-ribose 1-phosphate (R01402, EC 2.4.2.28). Catalysed by purine-nucleoside/S-methyl-5'-thioadenosine phosphorylase / adenosine deaminase: yfiH (NCTC7448_00005).
* S-Adenosyl-L-homocysteine => S-Ribosyl-L-homocysteine. S-Adenosyl-L-homocysteine + H2O <=> S-Ribosyl-L-homocysteine + Adenine (R00194, EC 3.2.2.9). Catalysed by adenosylhomocysteine nucleosidase: mtnN.
* Methanethiol => L-Methionine. O-Acetyl-L-homoserine + Methanethiol <=> L-Methionine + Acetate (R00651, EC 2.5.1.49). Catalysed by O-acetylhomoserine (thiol)-lyase: metZ (NCTC7448_01334).
* L-Homoserine => O-Acetyl-L-homoserine. Acetyl-CoA + L-Homoserine <=> CoA + O-Acetyl-L-homoserine (R01776, EC 2.3.1.31). Catalysed by homoserine O-acetyltransferase/O-succinyltransferase: MetX.
* O-Acetyl-L-homoserine => L-Homocysteine. O-Acetyl-L-homoserine + Hydrogen sulfide <=> L-Homocysteine + Acetate (R01287, EC 2.5.1.49). Catalysed by O-acetylhomoserine (thiol)-lyase: metZ.
* O-Acetyl-L-homoserine => L-Homocysteine. O-Acetyl-L-homoserine + Thiosulfate + Thioredoxin + H+ <=> L-Homocysteine + Sulfite + Thioredoxin disulfide + Acetate (R02026). Catalysed by cystathionine gamma-synthase: metB; O-acetylhomoserine (thiol)-lyase: metZ.
* O-Acetyl-L-homoserine => L-Cystathionine. O-Acetyl-L-homoserine + L-Cysteine <=> L-Cystathionine + Acetate (R03217, EC 2.5.1.48). Catalysed by cystathionine gamma-synthase: metB.
* O-Succinyl-L-homoserine => 2-Oxobutanoate. O-Succinyl-L-homoserine + H2O <=> 2-Oxobutanoate + Succinate + Ammonia (R00999, EC 2.5.1.48). Catalysed by cystathionine gamma-synthase: metB.
* 2-Oxobutanoate <=> (S)-2-Aminobutanoate. (S)-2-Aminobutanoate + 2-Oxoglutarate <=> 2-Oxobutanoate + L-Glutamate (R10991, EC 2.6.1.42). Catalysed by branched-chain amino acid aminotransferase: ilvE (NCTC7448_00047).
* O-Succinyl-L-homoserine => L-Homocysteine. O-Succinyl-L-homoserine + Hydrogen sulfide <=> L-Homocysteine + Succinate (R01288, EC 2.5.1.48). Catalysed by cystathionine gamma-synthase: metB.
* L-Cysteine <=> Pyruvate. L-Cysteine + H2O <=> Hydrogen sulfide + Pyruvate + Ammonia (R00782, EC 4.4.1.13). Catalysed by cysteine-S-conjugate beta-lyase: patB.
* Mercaptopyruvate => 3-Mercaptolactate. 3-Mercaptolactate + NAD+ <=> Mercaptopyruvate + NADH + H+ (R03104, EC 1.1.1.27). Catalysed by L-lactate dehydrogenase: ldh (NCTC7448_00678).
* Mercaptopyruvate => Pyruvate. Mercaptopyruvate + Thioredoxin <=> Hydrogen sulfide + Pyruvate + Thioredoxin disulfide (R03105, EC 2.8.1.2). Catalysed by thiosulfate/3-mercaptopyruvate sulfurtransferase: sseA_1 (NCTC7448_00512), sseA_2 (NCTC7448_01355), sseA_3 (NCTC7448_01867).
* L-Cystine => Thiocysteine. L-Cystine + H2O <=> Pyruvate + Ammonia + Thiocysteine (R02408, EC 4.4.1.13). Catalysed by cysteine-S-conjugate beta-lyase: patB.
* L-Serine => Dehydroalanine. L-Serine <=> Dehydroalanine + H2O (R00590, EC 4.3.1.17). Catalysed by L-serine dehydratase: sdaB (NCTC7448_02016).
* O-Phospho-L-serine <=> 3-Phosphonooxypyruvate. O-Phospho-L-serine + 2-Oxoglutarate <=> 3-Phosphonooxypyruvate + L-Glutamate (R04173, EC 2.6.1.52). Catalysed by phosphoserine aminotransferase: serC (NCTC7448_01471).
* 3-Phosphonooxypyruvate <=> 3-Phospho-D-glycerate. 3-Phospho-D-glycerate + NAD+ <=> 3-Phosphonooxypyruvate + NADH + H+ (R01513, EC 1.1.1.95). Catalysed by D-3-phosphoglycerate dehydrogenase / 2-oxoglutarate reductase: serA (NCTC7448_01762).
* O-Phospho-L-serine => L-Cysteine. O-Phospho-L-serine + Hydrogen sulfide <=> L-Cysteine + Orthophosphate (R07274, EC 2.5.1.47). Catalysed by cysteine synthase: cysK1.
* (2R)-3-Sulfolactate <=> 3-Sulfopyruvate. (2R)-3-Sulfolactate + NAD+ <=> 3-Sulfopyruvate + NADH + H+ (R07136, EC 1.1.1.37). Catalysed by malate dehydrogenase: Mdh (NCTC7448_00216).
* (2R)-3-Sulfolactate <=> 3-Sulfopyruvate. (2R)-3-Sulfolactate + NADP+ <=> 3-Sulfopyruvate + NADPH + H+ (R07137, EC 1.1.1.338). Catalysed by (2R)-3-sulfolactate dehydrogenase (NADP+): allD (NCTC7448_00063).

This pathway is Cysteine and methionine metabolism - Corynebacterium renale.
KEGG pathway crl00270
Class: Metabolism > Amino acid metabolism

Modules complete in this genome:
* Cysteine biosynthesis, serine => cysteine (M00021)
* Methionine biosynthesis, aspartate => homoserine => methionine (M00017)
